D-ribose degradation in Thioclava atlantica

Class: Carbohydrate metabolism. Proteins placed by automatic annotation (unreviewed entries).

Sub-pathway: D-ribose 5-phosphate from beta-D-ribopyranose
Step 2 of 2: ribokinase (EC 2.7.1.15). Genes: rbsK (DW2_09401, A0A085TWT3)
  D-ribose + ATP = D-ribose 5-phosphate + ADP + H(+) [RHEA:13697]
